Organism: Paludisphaera borealis PX4, genome GCF_001956985.1 (Planctomycetota); 5 of 12 orthologous groups of one pathway present.

- RlmK, 23S rRNA G2069 N7-methylase RlmK or C1962 C5-methylase RlmI (COG1092; EC 2.1.1.264): BSF38_RS03830 (WP_076343533.1, 428 aa)
  guanosine(2069) in 23S rRNA + S-adenosyl-L-methionine = N(2)-methylguanosine(2069) in 23S rRNA + S-adenosyl-L-homocysteine + H(+)
- RlmN, 23S rRNA A2503 and tRNA A37 adenine C2-methylase RlmN (COG0820; EC 2.1.1.192): BSF38_RS08505 (WP_076344736.1, 345 aa), BSF38_RS28760 (WP_076350437.1, 374 aa)
  (1) adenosine(2503) in 23S rRNA + 2 reduced [2Fe-2S]-[ferredoxin] + 2 S-adenosyl-L-methionine = 2-methyladenosine(2503) in 23S rRNA + 5'-deoxyadenosine + L-methionine + 2 oxidized [2Fe-2S]-[ferredoxin] + S-adenosyl-L-homocysteine. (2) adenosine(37) in tRNA + 2 reduced [2Fe-2S]-[ferredoxin] + 2 S-adenosyl-L-methionine = 2-methyladenosine(37) in tRNA + 5'-deoxyadenosine + L-methionine + 2 oxidized [2Fe-2S]-[ferredoxin] + S-adenosyl-L-homocysteine
- RlhA, 23S rRNA C2501 and tRNA U34 5'-hydroxylation protein RlhA/YrrN/YrrO (COG0826): BSF38_RS04815 (WP_083712698.1, 848 aa)
- RluA, 23S rRNA- or tRNA-specific pseudouridine synthase RluA (COG0564; EC 5.4.99.28;EC 5.4.99.29): BSF38_RS08235 (WP_076344646.1, 341 aa), BSF38_RS08335 (WP_083712789.1, 250 aa), BSF38_RS13035 (WP_237170866.1, 306 aa), BSF38_RS22935 (WP_076349447.1, 233 aa)
  uridine(32) in tRNA = pseudouridine(32) in tRNA; uridine(746) in 23S rRNA = pseudouridine(746) in 23S rRNA
- YhaM, 23S rRNA maturation 3'-5' exoribonuclease YhaM (COG3481): BSF38_RS07935 (WP_076344552.1, 348 aa), BSF38_RS12545 (WP_076346062.1, 332 aa)
Not found in this genome: RlmE (COG0293), RlmF (COG3129), RlmH (COG1576), RlmJ (COG2961), RlmL (COG0116), RlmM (COG2933), MrnC (COG1939)

Pathway or system: 23S rRNA modification.
